Organism: Mus musculus
Source: Rat Genome Database disease ontology annotations
Evidence codes: ISO sequence orthology

Genes annotated directly (1):
- Gli1 (GLI-Kruppel family member GLI1): ISO from OMIM; ISO from ClinVar PMID:25741868

Disease: Postaxial Polydactyly, Type A8
A disease characterized by the presence of postaxial extra digits (hexadactyly) on the hands and/or the feet. The anomalous digits are well formed and have nails. PAPA8 is caused by homozygous mutation in the GLI1 gene on chromosome 12q13. (OMIM)
Identifier: DOID:9008857
Synonyms: PAPA8
Parent terms: is a Postaxial Polydactyly
